Ubiquitin mediated proteolysis - Takifugu flavidus (sansaifugu)
KEGG pathway tfs04120
Organism: Takifugu flavidus (sansaifugu) (Eukaryotes > Animals > Fishes > other Teleostei)
Derived from the reference map by orthology, which does not show that the pathway is active here.
Class: Genetic Information Processing > Folding, sorting and degradation

Protein ubiquitination plays an important role in eukaryotic cellular processes. It mainly functions as a signal for 26S proteasome dependent protein degradation. The addition of ubiquitin to proteins being degraded is performed by a reaction cascade consisting of three enzymes, named E1 (ubiquitin activating enzyme), E2 (ubiquitin conjugating enzyme), and E3 (ubiquitin ligase). Each E3 has specificity to its substrate, or proteins to be targeted by ubiquitination. Many E3s are discovered in eukaryotes and they are classified into four types: HECT type, U-box type, single RING-finger type, and multi-subunit RING-finger type. Multi-subunit RING-finger E3s are exemplified by cullin-Rbx E3s and APC/C. They consist of a RING-finger-containing subunit (RBX1 or RBX2) that functions to bind E2s, a scaffold-like cullin molecule, adaptor proteins, and a target recognizing subunit that binds substrates.

## Genes
- 130513328: ubiquitin-conjugating enzyme E2-17 kDa-like isoform X1 [K06689; EC 2.3.2.23]
- 130513418: NEDD4-like E3 ubiquitin-protein ligase WWP1 isoform X1 [K05633; EC 2.3.2.26]
- cul2 (130513431): cullin-2 [K03870]
- 130513650: cullin 1 [K03347]
- ube3c (130513922): ubiquitin-protein ligase E3C isoform X1 [K10589; EC 2.3.2.26]
- 130514194: ubiquitin-conjugating enzyme E2 W [K10688; EC 2.3.2.23, 2.3.2.25]
- 130514196: elongin-C [K03872]
- ube2z (130514347): ubiquitin-conjugating enzyme E2 Z [K10585; EC 2.3.2.23]
- socs1a (130514473): suppressor of cytokine signaling 1a isoform X1 [K04694]
- smurf2 (130514654): E3 ubiquitin-protein ligase SMURF2 isoform X1 [K04678; EC 2.3.2.26]
- 130514717: E3 ubiquitin-protein ligase RBX1 [K03868; EC 2.3.2.32]
- 130514727: RING-box protein 1-like [K03868; EC 2.3.2.32]
- 130514777: ubiquitin-conjugating enzyme E2 I [K10577]
- smurf1 (130514815): E3 ubiquitin-protein ligase SMURF1 isoform X1 [K04678; EC 2.3.2.26]
- socs3a (130515054): suppressor of cytokine signaling 3a [K04696]
- mgrn1b (130515249): E3 ubiquitin-protein ligase MGRN1b isoform X1 [K10604; EC 2.3.2.27]
- elob (130515309): elongin-B isoform X1 [K03873]
- anapc2 (130515599): anaphase-promoting complex subunit 2 [K03349]
- traf6 (130515755): TNF receptor-associated factor 6 [K03175; EC 2.3.2.27]
- ube2j1 (130516125): ubiquitin-conjugating enzyme E2 J1 [K10578; EC 2.3.2.23]
- 130516135: E3 SUMO-protein ligase PIAS1 [K04706; EC 2.3.2.-]
- 130516967: probable E3 ubiquitin-protein ligase HERC1 isoform X1 [K10594; EC 2.3.2.26]
- 130517232: polyubiquitin-B-like [K08770]
- ube2l3a (130517256): ubiquitin-conjugating enzyme E2 L3a isoform X1 [K04552; EC 2.3.2.23]
- cdc26 (130517291): anaphase-promoting complex subunit CDC26 [K03359]
- nedd4l (130517466): E3 ubiquitin-protein ligase NEDD4-like isoform X1 [K13305; EC 2.3.2.26]
- 130517500: ubiquitin-conjugating enzyme E2 G1-like [K10575; EC 2.3.2.23]
- skp2 (130517534): S-phase kinase-associated protein 2 [K03875]
- ube2q1 (130517715): ubiquitin-conjugating enzyme E2 Q1 isoform X1 [K10582; EC 2.3.2.23]
- trim32 (130517756): E3 ubiquitin-protein ligase TRIM32 [K10607; EC 2.3.2.27]
- 130517873: ubiquitin-conjugating enzyme E2 E1 isoform X1 [K20217; EC 2.3.2.23]
- 130517874: ubiquitin-conjugating enzyme E2 E2-like isoform X1 [K20217; EC 2.3.2.23]
- ube2ql1 (130518181): ubiquitin-conjugating enzyme E2Q-like protein 1 [K10582; EC 2.3.2.23]
- herc1 (130518410): probable E3 ubiquitin-protein ligase HERC1 isoform X1 [K10594; EC 2.3.2.26]
- mdm2 (130518976): E3 ubiquitin-protein ligase Mdm2 [K06643; EC 2.3.2.27]
- 130518981: ubiquitin-conjugating enzyme E2 G1-like [K10575; EC 2.3.2.23]
- ube2nb (130519048): ubiquitin-conjugating enzyme E2Nb [K10580; EC 2.3.2.23]
- ube2h (130519498): ubiquitin-conjugating enzyme E2 H isoform X1 [K10576; EC 2.3.2.23]
- cdc27 (130520102): cell division cycle protein 27 homolog isoform X1 [K03350]
- ube2m (130520237): NEDD8-conjugating enzyme Ubc12 [K10579; EC 2.3.2.34]
- cblc (130521190): E3 ubiquitin-protein ligase CBL-C [K22518; EC 2.3.2.27]
- cul4a (130521742): cullin-4A [K10609]
- ddb1 (130521914): DNA damage-binding protein 1 [K10610]
- nedd4a (130521943): E3 ubiquitin-protein ligase NEDD4 isoform X1 [K10591; EC 2.3.2.26]
- anapc16 (130522063): anaphase-promoting complex subunit 16 [K25229]
- anapc10 (130522580): anaphase-promoting complex subunit 10 [K03357]
- 130522598: ubiquitin-protein ligase E3A [K10587; EC 2.3.2.26]
- 130522633: E3 ubiquitin-protein ligase Midline-1-like isoform X1 [K08285; EC 2.3.2.27]
- ube2j2 (130523698): ubiquitin-conjugating enzyme E2 J2 [K04554; EC 2.3.2.23]
- vhl (130523816): von Hippel-Lindau disease tumor suppressor [K03871]
- ube2c (130523970): ubiquitin-conjugating enzyme E2 C [K06688; EC 2.3.2.23]
- fbxo2 (130524286): F-box only protein 2 [K10099]
- ube2r2 (130524438): ubiquitin-conjugating enzyme E2 R2 [K02207; EC 2.3.2.23]
- 130524956: E3 ubiquitin-protein ligase Itchy-like [K05632; EC 2.3.2.26]
- uba7 (130525025): ubiquitin-like modifier-activating enzyme 1 isoform X1 [K03178; EC 6.2.1.45]
- anapc7 (130525258): anaphase-promoting complex subunit 7 [K03354]
- 130525262: ubiquitin-conjugating enzyme E2 G1-like isoform X1 [K10575; EC 2.3.2.23]
- fbxo4 (130525282): F-box only protein 4 [K10291]
- ube2d4 (130525303): ubiquitin-conjugating enzyme E2 D4 [K06689; EC 2.3.2.23]
- ppil2 (130525381): RING-type E3 ubiquitin-protein ligase PPIL2 [K10598; EC 5.2.1.8]
- pias2 (130525400): E3 SUMO-protein ligase PIAS2 isoform X1 [K16063; EC 2.3.2.-]
- ubox5 (130525403): RING finger protein 37 isoform X1 [K10600; EC 2.3.2.27]
- fbxw8 (130525434): F-box/WD repeat-containing protein 8 [K10264]
- ube3b (130525577): ubiquitin-protein ligase E3B [K10588; EC 2.3.2.26]
- rchy1 (130525697): RING finger and CHY zinc finger domain-containing protein 1 [K10144; EC 2.3.2.27]
- ube2l3b (130525810): ubiquitin-conjugating enzyme E2 L3b [K04552; EC 2.3.2.23]
- cdc16 (130526070): cell division cycle protein 16 homolog [K03353]
- ercc8 (130526152): DNA excision repair protein ERCC-8 isoform X1 [K10570]
- anapc5 (130526320): anaphase-promoting complex subunit 5 [K03352]
- rhobtb2a (130526343): rho-related BTB domain-containing protein 2 isoform X1 [K07868]
- rhobtb4 (130526469): rho related BTB domain containing 4 isoform X1 [K07868]
- ube2ib (130526537): SUMO-conjugating enzyme UBC9-A isoform X1 [K10577]
- keap1b (130526990): kelch-like ECH-associated protein 1B [K10456]
- fbxw7 (130527069): F-box/WD repeat-containing protein 7 isoform X1 [K10260]
- herc3 (130527106): probable E3 ubiquitin-protein ligase HERC3 [K10614; EC 2.3.2.26]
- ube2o (130527276): (E3-independent) E2 ubiquitin-conjugating enzyme UBE2O [K10581; EC 2.3.2.24]
- uba6 (130527803): LOW QUALITY PROTEIN: ubiquitin-like modifier-activating enzyme 6 [K10699; EC 6.2.1.45]
- 130527882: E3 ubiquitin-protein ligase SMURF2-like isoform X1 [K04678; EC 2.3.2.26]
- anapc11 (130527925): anaphase-promoting complex subunit 11 [K03358]
- ube2kb (130528027): ubiquitin-conjugating enzyme E2Kb (UBC1 homolog, yeast) isoform X1 [K04649; EC 2.3.2.23]
- 130528086: suppressor of cytokine signaling 1 [K04694]
- uba52 (130528283): ubiquitin-60S ribosomal protein L40 [K02927]
- pias4a (130528783): E3 SUMO-protein ligase PIAS4-A [K16065; EC 2.3.2.27]
- ube3a (130528952): ubiquitin-protein ligase E3A [K10587; EC 2.3.2.26]
- cdc34a (130529036): cell division cycle 34 homolog (S. cerevisiae) a [K02207; EC 2.3.2.23]
- anapc4 (130529269): anaphase-promoting complex subunit 4 [K03351]
- herc2 (130529322): E3 ubiquitin-protein ligase HERC2 isoform X1 [K10595; EC 2.3.2.26]
- mid1 (130529332): E3 ubiquitin-protein ligase Midline-1 [K08285; EC 2.3.2.27]
- ube4b (130529485): ubiquitin conjugation factor E4 B isoform X1 [K10597; EC 2.3.2.27]
- birc7 (130529575): baculoviral IAP repeat-containing protein 7 [K16061]
- uba3 (130529692): NEDD8-activating enzyme E1 catalytic subunit isoform X1 [K10686; EC 6.2.1.64]
- itchb (130529808): itchy E3 ubiquitin protein ligase b isoform X1 [K05632; EC 2.3.2.26]
- huwe1 (130530138): E3 ubiquitin-protein ligase HUWE1 isoform X1 [K10592; EC 2.3.2.26]
- si:rp71-68n21.9 (130530188): kelch-like protein 9 isoform X1 [K10447]
- uba1 (130530583): ubiquitin-like modifier-activating enzyme 1 [K03178; EC 6.2.1.45]
- ube2a (130530879): ubiquitin-conjugating enzyme E2 A [K10573; EC 2.3.2.23]
- syvn1 (130531024): E3 ubiquitin-protein ligase synoviolin [K10601; EC 2.3.2.27]
- fbxw11a (130531069): F-box and WD repeat domain-containing 11-A isoform X1 [K03362]
- xiap (130531145): E3 ubiquitin-protein ligase XIAP [K04725; EC 2.3.2.27]
- 130531204: breast cancer type 1 susceptibility protein homolog isoform X1 [K10605; EC 2.3.2.27]
- prpf19 (130531291): pre-mRNA-processing factor 19 [K10599; EC 2.3.2.27]
- ube2ka (130531295): ubiquitin-conjugating enzyme E2Ka (UBC1 homolog, yeast) [K04649; EC 2.3.2.23]
- cul4b (130531413): cullin-4B [K10609]
- 130531496: ubiquitin-conjugating enzyme E2 2-like isoform X1 [K06689; EC 2.3.2.23]
- ube2d2 (130531576): ubiquitin-conjugating enzyme E2 D2 [K06689; EC 2.3.2.23]
- 130531928: elongin-B-like [K03873]
- ube2e2 (130532459): ubiquitin-conjugating enzyme E2 E2 [K20217; EC 2.3.2.23]
- ubr5 (130532804): E3 ubiquitin-protein ligase UBR5 isoform X1 [K10593; EC 2.3.2.26]
- ube2s (130533031): ubiquitin-conjugating enzyme E2 S [K10583; EC 2.3.2.23]
- 130533125: E3 ubiquitin-protein ligase NHLRC1-like [K10602; EC 2.3.2.27]
- 130533160: suppressor of cytokine signaling 3 [K04696]
- herc4 (130533427): probable E3 ubiquitin-protein ligase HERC4 [K10615; EC 2.3.2.26]
- 130533448: ubiquitin-conjugating enzyme E2 D2-like [K06689; EC 2.3.2.23]
- prkn (130533547): E3 ubiquitin-protein ligase parkin [K04556; EC 2.3.2.31]
- fancl (130533577): E3 ubiquitin-protein ligase FANCL isoform X1 [K10606; EC 2.3.2.27]
- birc6 (130533871): baculoviral IAP repeat-containing protein 6 isoform X1 [K10586; EC 2.3.2.23]
- rps27a (130533969): ubiquitin-40S ribosomal protein S27a [K02977]
- stub1 (130534001): E3 ubiquitin-protein ligase CHIP [K09561; EC 2.3.2.27]
- anapc1 (130534350): anaphase-promoting complex subunit 1 [K03348]
- sae1 (130534630): SUMO-activating enzyme subunit 1 [K10684; EC 6.2.1.45]
- cbl (130534686): E3 ubiquitin-protein ligase CBL [K04707; EC 2.3.2.27]
- 130535031: cullin-3 [K03869]
- anapc15 (130535378): anaphase-promoting complex subunit 15 isoform X1 [K25228]
- ube4a (130535397): ubiquitin conjugation factor E4 A [K10596; EC 2.3.2.27]
- trip12 (130535507): E3 ubiquitin-protein ligase TRIP12 isoform X1 [K10590; EC 2.3.2.26]
- rnf7 (130535516): RING-box protein 2 [K10611]
- ddb2 (130535744): DNA damage-binding protein 2 isoform X1 [K10140]
- 130535863: ubiquitin-conjugating enzyme E2 Q2-like isoform X1 [K10582; EC 2.3.2.23]
- siah1 (130535982): E3 ubiquitin-protein ligase Siah1 isoform X1 [K04506; EC 2.3.2.27]
- pias1b (130536212): E3 SUMO-protein ligase PIAS1 isoform X1 [K04706; EC 2.3.2.-]
- uba2 (130536404): SUMO-activating enzyme subunit 2 isoform X1 [K10685; EC 6.2.1.45]
- det1 (130536418): DET1 homolog [K10571]
- anapc13 (130536468): anaphase-promoting complex subunit 13 [K12456]
- ube2na (130536496): ubiquitin-conjugating enzyme E2Na [K10580; EC 2.3.2.23]
- ube2g2 (130536655): ubiquitin-conjugating enzyme E2 G2 [K04555; EC 2.3.2.23]
- wwp2 (130536824): NEDD4-like E3 ubiquitin-protein ligase WWP2 isoform X1 [K05630; EC 2.3.2.26]
- 130536951: ubiquitin-conjugating enzyme E2 H-like [K10576; EC 2.3.2.23]
- ube2f (130537088): NEDD8-conjugating enzyme UBE2F [K10687; EC 2.3.2.34]
- ubb (130537125): LOW QUALITY PROTEIN: polyubiquitin-B [K08770]
- ube2b (130537251): ubiquitin-conjugating enzyme E2 B [K10574; EC 2.3.2.23]
- skp1 (130537252): S-phase kinase-associated protein 1 [K03094]
- cblb (130537306): E3 ubiquitin-protein ligase CBL-B-B isoform X1 [K22517; EC 2.3.2.27]
- cdc23 (130537420): cell division cycle protein 23 homolog [K03355]
- klhl13 (130537429): kelch-like protein 13 isoform X1 [K10447]
- trim37 (130537700): E3 ubiquitin-protein ligase TRIM37 isoform X1 [K10608; EC 2.3.2.27]
- 130537716: ubiquitin-conjugating enzyme E2 G1-like [K10575; EC 2.3.2.23]
- cul5b (130537793): cullin-5 isoform X1 [K10612]
- birc2 (130537988): baculoviral IAP repeat-containing protein 2 [K16060]
- ube2g1a (130538002): ubiquitin-conjugating enzyme E2 G1a [K10575; EC 2.3.2.23]
- 130538061: E3 ubiquitin-protein ligase CBL-like [K04707; EC 2.3.2.27]
- 130538449: cell division cycle protein 20 homolog [K03363]
- 130538471: ubiquitin-conjugating enzyme E2 R1-like [K02207; EC 2.3.2.23]
- cop1 (130538709): E3 ubiquitin-protein ligase COP1 [K10143; EC 2.3.2.27]
- fzr1b (130538916): fizzy-related protein homolog isoform X1 [K03364]
- fzr1a (130538956): fizzy/cell division cycle 20 related 1a [K03364]
- 130539000: cullin-3-like [K03869]
- aire (130539031): autoimmune regulator isoform X1 [K10603]
- 130539186: cell division cycle protein 20 homolog [K03363]
- keap1a (130540400): kelch-like ECH-associated protein 1A [K10456]

## Related pathways
- Proteasome
